Gluconeogenesis in Prosthecobacter gellanilyticus

Class: Carbohydrate biosynthesis. Proteins placed by automatic annotation (unreviewed entries).

Member: phosphoenolpyruvate carboxykinase (GTP) (EC 4.1.1.32). Genes: pckG (BGE01nite_50850, A0A512MGE0)
  oxaloacetate + GTP = phosphoenolpyruvate + GDP + CO2 [RHEA:10388]
Member: glucose-6-phosphate isomerase (EC 5.3.1.9). Genes: pgi (BGE01nite_19560, A0A512M7F1)
  alpha-D-glucose 6-phosphate = beta-D-fructose 6-phosphate [RHEA:11816]
Member: triose-phosphate isomerase (EC 5.3.1.1). Genes: tpiA (BGE01nite_46210, A0A512MF09)
  D-glyceraldehyde 3-phosphate = dihydroxyacetone phosphate [RHEA:18585]
Member: pyruvate carboxylase (EC 6.4.1.1). Genes: pyc (BGE01nite_47040, A0A512MF98)
  hydrogencarbonate + pyruvate + ATP = oxaloacetate + ADP + phosphate + H(+) [RHEA:20844]
